A KEGG organism pathway
Organism: Serratia grimesii (Prokaryotes > Bacteria > Enterobacteria > Serratia)
Genes are placed on KEGG's reference pathway by orthology. The organism may not use every step.
Only part of this genome's gene assignments is listed here.

## Reaction sequence 1
1. D-Galactose <=> alpha-D-Galactose (R10619, EC 5.1.3.3). Catalysed by aldose 1-epimerase: galM (SGBXF1_01229).
2. alpha-D-Galactose => alpha-D-Galactose 1-phosphate. ATP + alpha-D-Galactose <=> ADP + alpha-D-Galactose 1-phosphate (R01092, EC 2.7.1.6). Catalysed by galactokinase: galK (SGBXF1_01230).
3. alpha-D-Galactose 1-phosphate + UDP-glucose <=> UDP-alpha-D-galactose + D-Glucose 1-phosphate. UDP-glucose + alpha-D-Galactose 1-phosphate <=> D-Glucose 1-phosphate + UDP-alpha-D-galactose (R00955, EC 2.7.7.12). Catalysed by UDPglucose--hexose-1-phosphate uridylyltransferase: galT (SGBXF1_01231).
4. UDP-alpha-D-galactose <=> UDP-glucose. UDP-glucose <=> UDP-alpha-D-galactose (R00291, EC 5.1.3.2). Catalysed by UDP-glucose 4-epimerase: galE_1 (SGBXF1_01082), galE_2 (SGBXF1_01168), galE_3 (SGBXF1_01567).

## Further reactions
  D-Tagatose 6-phosphate <=> D-Tagatose 1,6-bisphosphate. D-Tagatose 6-phosphate + ATP <=> D-Tagatose 1,6-bisphosphate + ADP (R03236, EC 2.7.1.11). Catalysed by 6-phosphofructokinase 1: pfkA_1 (SGBXF1_02294), pfkA_2 (SGBXF1_04714).
  D-Tagatose 1,6-bisphosphate <=> Glycerone phosphate + D-Glyceraldehyde 3-phosphate (R01069, EC 4.1.2.40). Catalysed by tagatose 1,6-diphosphate aldolase GatY/KbaY: gatY (SGBXF1_02607); D-tagatose-1,6-bisphosphate aldolase subunit GatZ/KbaZ: kbaZ (SGBXF1_03961).
  D-Tagatose 6-phosphate <=> D-Tagatose 1,6-bisphosphate. CTP + D-Tagatose 6-phosphate <=> CDP + D-Tagatose 1,6-bisphosphate (R03237, EC 2.7.1.11). Catalysed by 6-phosphofructokinase 1: pfkA_1, pfkA_2.
  D-Tagatose 6-phosphate <=> D-Tagatose 1,6-bisphosphate. UTP + D-Tagatose 6-phosphate <=> UDP + D-Tagatose 1,6-bisphosphate (R03238, EC 2.7.1.11). Catalysed by 6-phosphofructokinase 1: pfkA_1, pfkA_2.
  D-Tagatose 6-phosphate <=> D-Tagatose 1,6-bisphosphate. ITP + D-Tagatose 6-phosphate <=> IDP + D-Tagatose 1,6-bisphosphate (R03239, EC 2.7.1.11). Catalysed by 6-phosphofructokinase 1: pfkA_1, pfkA_2.
  D-Galactose <=> D-Tagatose (R13545, EC 5.3.1.4). Catalysed by L-arabinose isomerase: araA (SGBXF1_02276).
  Lactose => alpha-D-Glucose + D-Galactose. Lactose + H2O <=> alpha-D-Glucose + D-Galactose (R01678, EC 3.2.1.23). Catalysed by beta-galactosidase: lacZ (SGBXF1_03205); evolved beta-galactosidase subunit alpha: ebgA (SGBXF1_01999); evolved beta-galactosidase subunit beta: ebgC (SGBXF1_02000).
  alpha-D-Glucose <=> alpha-D-Glucose 6-phosphate. ATP + alpha-D-Glucose <=> ADP + alpha-D-Glucose 6-phosphate (R01786, EC 2.7.1.2). Catalysed by glucokinase: glk (SGBXF1_03476).
  Galactan => D-Galactose. Galactan + H2O <=> D-Galactose + Galactan (R01105, EC 3.2.1.23). Catalysed by beta-galactosidase: lacZ.
  alpha-D-Galactosyl-(1->3)-1D-myo-inositol <=> D-Galactose + myo-Inositol. alpha-D-Galactosyl-(1->3)-1D-myo-inositol + H2O <=> myo-Inositol + D-Galactose (R01194, EC 3.2.1.22). Catalysed by alpha-galactosidase: melA (SGBXF1_03132).
  Raffinose => Sucrose. Raffinose + H2O <=> D-Galactose + Sucrose (R01103, EC 3.2.1.22). Catalysed by alpha-galactosidase: melA.
  Sucrose => D-Glucose + D-Fructose. Sucrose + H2O <=> D-Fructose + D-Glucose (R00801, EC 3.2.1.20, 3.2.1.26). Catalysed by alpha-glucosidase: malZ (SGBXF1_00974), malL_1 (SGBXF1_02538), yicI (SGBXF1_03666); beta-fructofuranosidase: sacA (SGBXF1_02100), scrB (SGBXF1_04175).
  Raffinose => Melibiose. Raffinose + H2O <=> Melibiose + D-Fructose (R02410, EC 3.2.1.26). Catalysed by beta-fructofuranosidase: sacA, scrB.
  Melibiose => D-Galactose + D-Glucose. Melibiose + H2O <=> D-Galactose + D-Glucose (R01101, EC 3.2.1.22). Catalysed by alpha-galactosidase: melA.
  Stachyose => D-Galactose + Raffinose. Stachyose + H2O <=> Raffinose + D-Galactose (R03634, EC 3.2.1.22). Catalysed by alpha-galactosidase: melA.
  Stachyose => D-Gal alpha 1->6D-Gal alpha 1->6D-Glucose. Stachyose + H2O <=> D-Gal alpha 1->6D-Gal alpha 1->6D-Glucose + D-Fructose (R03635, EC 3.2.1.26). Catalysed by beta-fructofuranosidase: sacA, scrB.
  D-Gal alpha 1->6D-Gal alpha 1->6D-Glucose => Melibiose + D-Galactose. D-Gal alpha 1->6D-Gal alpha 1->6D-Glucose + H2O <=> D-Galactose + Melibiose (R05549, EC 3.2.1.22). Catalysed by alpha-galactosidase: melA.
  D-Glucose 1-phosphate <=> UDP-glucose. UTP + D-Glucose 1-phosphate <=> Diphosphate + UDP-glucose (R00289, EC 2.7.7.9). Catalysed by UTP--glucose-1-phosphate uridylyltransferase: galU_1 (SGBXF1_01547), galF (SGBXF1_01548), galU_2 (SGBXF1_02750).
  D-Glucose 1-phosphate <=> alpha-D-Glucose 6-phosphate (R00959, EC 5.4.2.2). Catalysed by phosphoglucomutase: pgm (SGBXF1_01175).
  3-beta-D-Galactosyl-sn-glycerol <=> Glycerol + D-Galactose. 3-beta-D-Galactosyl-sn-glycerol + H2O <=> D-Galactose + Glycerol (R01104, EC 3.2.1.22). Catalysed by alpha-galactosidase: melA.
  Epimelibiose <=> D-Mannose + D-Galactose. Epimelibiose + H2O <=> D-Mannose + D-Galactose (R01329, EC 3.2.1.22). Catalysed by alpha-galactosidase: melA.
  Melibiitol <=> D-Sorbitol + D-Galactose. Melibiitol + H2O <=> D-Sorbitol + D-Galactose (R02926, EC 3.2.1.22). Catalysed by alpha-galactosidase: melA.
  N-Acetyl-D-galactosamine => N-Acetyl-D-galactosamine 6-phosphate. N-Acetyl-D-galactosamine + Protein N(pi)-phospho-L-histidine <=> N-Acetyl-D-galactosamine 6-phosphate + Protein histidine (R08366, EC 2.7.1.-). Catalysed by N-acetylgalactosamine PTS system EIIA component: manX_2 (SGBXF1_03957); N-acetylgalactosamine PTS system EIIB component: manX_3 (SGBXF1_03960); N-acetylgalactosamine PTS system EIIC component: agaC (SGBXF1_03959); N-acetylgalactosamine PTS system EIID component: manZ_2 (SGBXF1_03958).
  D-Galactosamine 6-phosphate => D-Tagatose 6-phosphate. D-Galactosamine 6-phosphate + H2O <=> D-Tagatose 6-phosphate + Ammonia (R08365, EC 3.5.99.-). Catalysed by D-galactosamine 6-phosphate deaminase/isomerase: agaS (SGBXF1_02606).
  D-Galactosamine => D-Galactosamine 6-phosphate. D-Galactosamine + Protein N(pi)-phospho-L-histidine <=> D-Galactosamine 6-phosphate + Protein histidine (R08367, EC 2.7.1.-). Catalysed by N-acetylgalactosamine PTS system EIIA component: manX_2.

The pathway described above: Galactose metabolism - Serratia grimesii
KEGG pathway sgri00052
Class: Metabolism > Carbohydrate metabolism

## Modules complete in this genome
  Galactose degradation, Leloir pathway, galactose => alpha-D-glucose-1P (M00632)
  UDP-Gal biosynthesis, Gal => UDP-Gal (M00554)
  UDP-Galf biosynthesis, UDP-Glc => UDP-Galf (M01004)
